A KEGG organism pathway
Organism: Methylobacterium brachiatum (Prokaryotes > Bacteria > Alphaproteobacteria > Methylobacterium)
The steps and any description are KEGG's general ones. This genome's genes are matched to them by orthology.
Only part of this genome's gene assignments is listed here.

Genes:
- pnp (EBB05_02430): polyribonucleotide nucleotidyltransferase [K00962; EC 2.7.7.8]
- ruvC (EBB05_02385): crossover junction endodeoxyribonuclease RuvC [K01159; EC 3.1.21.10]
- polA (EBB05_18000): DNA polymerase I [K02335; EC 2.7.7.7]
- recA (EBB05_09540): recombination protein RecA [K03553]
- recO (EBB05_04830): DNA repair protein RecO (recombination protein O) [K03584]
- recN (EBB05_03015): DNA repair protein RecN (Recombination protein N) [K03631]
- recG (EBB05_06195): ATP-dependent DNA helicase RecG [K03655; EC 5.6.2.4]
- recJ (EBB05_14500): single-stranded-DNA-specific exonuclease [K07462; EC 3.1.-.-]

The pathway described above: Homologous recombination - Methylobacterium brachiatum
KEGG pathway mbrc03440
Class: Genetic Information Processing > Replication and repair
